AGORA2 Catenibacterium mitsuokai ERR1022284, a genome-scale metabolic model of Catenibacterium mitsuokai ERR1022284: subsystems with one or two reactions

Aminobenzoate degradation
1. 4-Nitrophenyl phosphate phosphohydrolase, EC 3.1.3.1, 3.1.3.2, 3.1.3.41
   4-nitrophenyl phosphate(2-) + H2O → H+ + phosphate + 4-Hydroxynitrobenzene, p-Nitrophenol  (cytosol)
   Genes: ERR1022284.contigs.RAST.CDS.1747 or ERR1022284.contigs.RAST.CDS.2970 or ERR1022284.contigs.RAST.CDS.6258 or ERR1022284.contigs.RAST.CDS.2862

Glutathione metabolism
1. Alanyl Aminopeptidase (Cys-Gly), EC 3.4.11.1, 3.4.11.2, 3.4.11.23, 3.4.13.-, 3.4.13.18
   L-cysteinylglycine + H2O → L-cysteine + Glycine  (cytosol)
   Genes: (ERR1022284.contigs.RAST.CDS.658 or ERR1022284.contigs.RAST.CDS.571 or ERR1022284.contigs.RAST.CDS.2133 or ERR1022284.contigs.RAST.CDS.5107) or (ERR1022284.contigs.RAST.CDS.1331 or ERR1022284.contigs.RAST.CDS.243) or (ERR1022284.contigs.RAST.CDS.4286 or ERR1022284.contigs.RAST.CDS.1566 or ERR1022284.contigs.RAST.CDS.4635) or ERR1022284.contigs.RAST.CDS.1076
2. Gamma-glutamyltransferase, EC 2.3.2.2
   L-cysteinylglycine + L-glutamate → Reduced glutathione + H2O  (cytosol)

Benzoate degradation
1. 4-carboxymuconolactone decarboxylase, EC 4.1.1.44
   2-Carboxy-2,5-dihydro-5-oxofuran-2-acetate + H+ → 5-Oxo-4,5-dihydrofuran-2-acetate + CO2  (cytosol)
   Genes: ERR1022284.contigs.RAST.CDS.1508 or ERR1022284.contigs.RAST.CDS.5151 or ERR1022284.contigs.RAST.CDS.2948

Heme synthesis
1. Coproporphyrinogen Oxidase (O2 Required), EC 1.3.3.3
   Coproporphyrinogen III + 2 H+ + O2 → 2 CO2 + 2 H2O + Protoporphyrinogen IX  (cytosol)
   Genes: ERR1022284.contigs.RAST.CDS.3231

Nucleotide sugar metabolism
1. Glucose-1-Phosphate Thymidylyltransferase, EC 2.7.7.24
   dTTP + D-Glucose 1-phosphate + H+ → dTDP-glucose(2-) + Diphosphate  (cytosol)
   Genes: ERR1022284.contigs.RAST.CDS.5434
2. DTDPglucose 4, 6-Dehydratase, EC 4.2.1.46
   dTDP-glucose(2-) → dTDP-4-dehydro-6-deoxy-alpha-D-glucose(2-) + H2O  (cytosol)
   Genes: ERR1022284.contigs.RAST.CDS.5433 or ERR1022284.contigs.RAST.CDS.5211

tRNA Charging
1. Glutamyl-tRNA synthetase, EC 6.1.1.17
   ATP + L-glutamate + tRNA (Glu) → AMP + L-Glutamyl-tRNA(Glu) + Diphosphate  (cytosol)
   Genes: ERR1022284.contigs.RAST.CDS.2091 or ERR1022284.contigs.RAST.CDS.2916

Tetrahydrobiopterin metabolism
1. GTP Cyclohydrolase I, EC 3.5.4.16
   GTP + H2O → 7,8-dihydroneopterin 3-triphosphate(4-) + Formate + H+  (cytosol)
   Genes: ERR1022284.contigs.RAST.CDS.2844

Miscellaneous
1. Carboxylic Acid Dissociation, EC 4.2.1.1
   CO2 + H2O ⇌ H+ + Bicarbonate  (cytosol)
   Genes: ERR1022284.contigs.RAST.CDS.4115

Squalene and cholesterol synthesis
1. Isopentenyl-Diphosphate D-Isomerase, EC 5.3.3.2
   Isopentenyl diphosphate ⇌ Dimethylallyl diphosphate  (cytosol)
   Genes: ERR1022284.contigs.RAST.CDS.4330 or ERR1022284.contigs.RAST.CDS.2879

Oxidative phosphorylation
1. Inorganic Diphosphatase, EC 3.6.1.1
   H2O + Diphosphate → H+ + 2 phosphate  (cytosol)
   Genes: ERR1022284.contigs.RAST.CDS.307 or ERR1022284.contigs.RAST.CDS.3128

Others
1. NADPH protein-disulfide oxidoreductase
   NADP+ + Protein dithiol ⇌ H+ + NADPH + Protein disulfide  (cytosol)
   Genes: ERR1022284.contigs.RAST.CDS.1942
2. Peptide-methionine thioredoxin-disulfide S-oxidoreductase
   H2O + Peptide-L-methionine + Oxidized thioredoxin ⇌ Peptide-L-methionine (R)-S-oxide + Reduced thioredoxin  (cytosol)
   Genes: ERR1022284.contigs.RAST.CDS.5510

Sulfur metabolism
1. Sulfate adenyltransferase, EC 2.7.7.4
   ATP + GTP + H2O + sulfate → 5-adenylyl sulfate(2-) + GDP + phosphate + Diphosphate  (cytosol)
   Genes: ERR1022284.contigs.RAST.CDS.4365 and ERR1022284.contigs.RAST.CDS.4366
2. Thioredoxin reductase (EC 1.8.1.9)
   H+ + NADPH + Oxidized thioredoxin ⇌ NADP+ + Reduced thioredoxin  (cytosol)
   Genes: ERR1022284.contigs.RAST.CDS.1775 or ERR1022284.contigs.RAST.CDS.3696

Selenoamino acid metabolism
1. Selenophosphate Synthase, EC 2.7.9.3
   ATP + H2O + Selenide → AMP + phosphate + Selenophosphate  (cytosol)
   Genes: ERR1022284.contigs.RAST.CDS.1704

ROS detoxification
1. Superoxide Dismutase, EC 1.15.1.1
   2 H+ + 2 superoxide → Hydrogen peroxide + O2  (cytosol)
   Genes: ERR1022284.contigs.RAST.CDS.5122
2. hydrogen peroxide reductase (thioredoxin), EC 1.11.1.7
   Hydrogen peroxide + Reduced thioredoxin → 2 H2O + Oxidized thioredoxin  (cytosol)
   Genes: ERR1022284.contigs.RAST.CDS.4440 or ERR1022284.contigs.RAST.CDS.4213 or ERR1022284.contigs.RAST.CDS.766